Organism: Enterococcus asini ATCC 700915. Proteins placed by automatic annotation (unreviewed entries).

Sub-pathway: protein N(6)-(lipoyl)lysine from lipoate
Step 1 of 2: lipoate--protein ligase (EC 6.3.1.20). Genes: UAS_01528 (R2PUX7)
  L-lysyl-[lipoyl-carrier protein] + (R)-lipoate + ATP = N(6)-[(R)-lipoyl]-L-lysyl-[lipoyl-carrier protein] + AMP + diphosphate + H(+) [RHEA:49288]

Pathway: protein lipoylation via exogenous pathway (protein modification) in Enterococcus asini ATCC 700915.
